Organism: Chlamydomonas reinhardtii
Source: MapMan bin assignment (PLAZA 5.0)

Genes assigned to this bin (1):
- CHLRE_03g193800v5 (uncharacterized protein)

MapMan bin: Protein biosynthesis > aminoacyl-tRNA synthetase activities > asparagine-tRNA ligase
Identifier: 17.2.3
Parent bin: Protein biosynthesis > aminoacyl-tRNA synthetase activities
